CTP biosynthesis via salvage pathway in Fusarium poae

Class: Pyrimidine metabolism. Proteins placed by automatic annotation (unreviewed entries).

Sub-pathway: CTP from cytidine
Step 1 of 3: uridine/cytidine kinase (EC 2.7.1.48). Genes: FPOA_02466 (A0A1B8B723)
  uridine + ATP = UMP + ADP + H(+) [RHEA:16825]
  cytidine + ATP = CMP + ADP + H(+) [RHEA:24674]
